Glyoxylate cycle in Aromatoleum tolulyticum

Class: Carbohydrate metabolism. Proteins placed by automatic annotation (unreviewed entries).

Sub-pathway: (S)-malate from isocitrate
Step 2 of 2: malate synthase (EC 2.3.3.9). Genes: glcB (SAMN05421829_108119, A0A1N6WY22)
  glyoxylate + acetyl-CoA + H2O = (S)-malate + CoA + H(+) [RHEA:18181]
